Novobiocin biosynthesis - Corynebacterium belfantii
KEGG pathway cbel00401
Organism: Corynebacterium belfantii (Prokaryotes > Bacteria > Actinomycetota > Corynebacterium)
Projected from a reference pathway through KEGG orthologs, so not all of it need apply to this organism.
Class: Metabolism > Biosynthesis of other secondary metabolites

Reactions
  L-Tyrosine <=> 3-(4-Hydroxyphenyl)pyruvate. L-Tyrosine + 2-Oxoglutarate <=> 3-(4-Hydroxyphenyl)pyruvate + L-Glutamate (R00734, EC 2.6.1.9). Catalysed by histidinol-phosphate aminotransferase: ABMV07_00765, ABMV07_08790, cobC (ABMV07_09340).
  Prephenate => 3-(4-Hydroxyphenyl)pyruvate. Prephenate + NAD+ <=> 3-(4-Hydroxyphenyl)pyruvate + CO2 + NADH + H+ (R01728, EC 1.3.1.12). Catalysed by prephenate dehydrogenase: ABMV07_01100.
